Regulon: LOC106318422 targets
Species: Brassica oleracea
Database: PlantRegMap

Genes with the motif in their promoter (1054):
LOC106300918 LOC106340291 LOC106315776 LOC106312638 LOC106305452 LOC106305684 LOC106331653 LOC106323724 LOC106309580 LOC106295056 LOC106328150 LOC106307224 LOC106326776 LOC106306354 LOC106294824 LOC106341986 LOC106294587 LOC106305887 LOC106337296 LOC106292659 LOC106316040 LOC106327144 LOC106336502 LOC106317841 LOC106307498
LOC106328196 LOC106339496 LOC106330891 LOC106294538 LOC106302269 LOC106332650 LOC106304701 LOC106333721 LOC106343339 LOC106304657 LOC106326455 LOC106337734 LOC106331334 LOC106317990 LOC106308677 LOC106331945 LOC106309848 LOC106327541 LOC106320491 LOC106292357 LOC106293468 LOC106318844 LOC106298219 LOC106295991 LOC106318041
LOC106317895 LOC106294671 LOC106323910 LOC106340879 LOC106328981 LOC106297114 LOC106305068 LOC106321675 LOC106308134 LOC106306394 LOC106304322 LOC106325514 LOC106328414 LOC106321016 LOC106301679 LOC106300557 LOC106339049 LOC106317782 LOC106309169 LOC106328140 LOC106309907 LOC106336912 LOC106294729 LOC106340764 LOC106328838
LOC106333944 LOC106344577 LOC106328631 LOC106304779 LOC106312578 LOC106329572 LOC106327045 LOC106295077 LOC106310625 LOC106316992 LOC106318388 LOC106292781 LOC106314254 LOC106312068 LOC106345036 LOC106339969 LOC106306650 LOC106340504 LOC106340004 LOC106339899 LOC106334315 LOC106341145 LOC106312671 LOC106296994 LOC106321350
LOC106336008 LOC106314531 LOC106342576 LOC106294680 LOC106311919 LOC106343199 LOC106312484 LOC106299229 LOC106328106 LOC106332748 LOC106342357 LOC106319970 LOC106321330 LOC106306687 LOC106320419 LOC106300577 LOC106298256 LOC106318508 LOC106321053 LOC106296633 LOC106331145 LOC106300395 LOC106306153 LOC106329693 LOC106301853
LOC106335287 LOC106299064 LOC106319216 LOC106315205 LOC106342658 LOC106303913 LOC106342535 LOC106295519 LOC106318623 LOC106303030 LOC106315027 LOC106325560 LOC106313429 LOC106297710 LOC106322847 LOC106344475 LOC106322834 LOC106295428 LOC106298428 LOC106337000 LOC106306440 LOC106293308 LOC106316424 LOC106319285 LOC106318159
LOC106293502 LOC106294233 LOC106322684 LOC106344859 LOC106312456 LOC106342825 LOC106294913 LOC106321435 LOC106327893 LOC106320455 LOC106296983 LOC106318792 LOC106325339 LOC106319215 LOC106318387 LOC106334050 LOC106311858 LOC106314527 LOC106298441 LOC106301881 LOC106306307 LOC106307186 LOC106334950 LOC106318969 TRNAK-CUU
LOC106307145 LOC106322747 LOC106295554 LOC106300074 LOC106334590 LOC106319819 LOC106331374 LOC106299552 LOC106299020 LOC106314779 LOC106300638 LOC106324884 LOC106316090 LOC106341027 LOC106307852 LOC106306979 LOC106317290 LOC106302655 LOC106319760 LOC106295287 LOC106340151 LOC106301192 LOC106300604 LOC106315658 LOC106307121
LOC106324762 LOC106324211 LOC106312416 LOC106307505 LOC106328895 LOC106300430 LOC106336081 LOC106305868 LOC106329883 LOC106328769 LOC106307400 LOC106322865 LOC106323943 LOC106335039 LOC106339617 LOC106318794 LOC106314340 LOC106336841 LOC106323671 LOC106331992 LOC106294662 LOC106306592 LOC106300162 LOC106344130 LOC106325343
LOC106292450 LOC106307255 LOC106307833 LOC106326887 LOC106304019 LOC106342836 LOC106318729 LOC106335182 LOC106313686 LOC106344655 LOC106343429 LOC106301368 LOC106336048 LOC106328380 LOC106313425 LOC106318624 LOC106308038 LOC106294154 LOC106315932 LOC106334784 LOC106344272 LOC106317638 LOC106305953 LOC106326845 LOC106335686
LOC106336694 LOC106342822 LOC106338180 LOC106318788 LOC106320803 LOC106341630 LOC106318890 LOC106307329 LOC106333210 LOC106296042 LOC106320583 LOC106328986 LOC106308071 LOC106314489 LOC106335777 LOC106325255 LOC106340408 LOC106328909 LOC106316065 LOC106325261 LOC106315587 LOC106318207 LOC106315978 LOC106322568 LOC106305110
LOC106317519 LOC106309525 LOC106335080 LOC106342990 LOC106337475 LOC106335553 LOC106335494 LOC106344135 LOC106334550 LOC106317510 LOC106327629 LOC106331549 LOC106298627 LOC106300777 LOC106306079 LOC106309384 LOC106308688 LOC106309803 LOC106334441 LOC106324479 LOC106314021 LOC106323960 LOC106310220 LOC106319474 LOC106341021
LOC106305732 LOC106326850 LOC106307375 LOC106327839 LOC106307030 LOC106301369 LOC106322489 LOC106318248 LOC106295139 LOC106316945 LOC106298558 LOC106321351 LOC106306257 LOC106313051 LOC106320873 LOC106310550 LOC106294634 LOC106311812 LOC106318116 LOC106300387 LOC106328159 LOC106319330 LOC106296390 LOC106306421 orf164
LOC106322766 LOC106323919 LOC106341585 LOC106308778 LOC106308101 LOC106322819 LOC106325256 LOC106300856 LOC106342316 LOC106319183 LOC106337380 LOC106317770 LOC106304445 LOC106304129 LOC106344644 LOC106326872 LOC106301389 LOC106328135 LOC106340690 LOC106307807 LOC106319141 LOC106327163 LOC106334916 LOC106340816 LOC106306109
LOC106295127 LOC106314182 LOC106337453 LOC106292425 LOC106342774 LOC106310904 LOC106320393 LOC106297908 LOC106330422 LOC106316419 LOC106335690 LOC106344146 LOC106306105 LOC106302355 LOC106344780 LOC106318789 LOC106311928 LOC106342540 LOC106299644 LOC106316901 LOC106313138 LOC106337253 LOC106294468 LOC106318513 TRNAR-UCG
LOC106327553 LOC106328921 LOC106306176 LOC106310473 LOC106310309 LOC106306582 LOC106338505 LOC106345048 LOC106322850 LOC106307814 LOC106294918 LOC106336918 LOC106334584 LOC106337627 LOC106327956 LOC106331662 LOC106311849 LOC106308653 LOC106331343 LOC106312876 LOC106317163 LOC106334779 LOC106341566 LOC106343144 LOC106317911
LOC106336873 LOC106308715 LOC106323405 LOC106319058 LOC106299651 LOC106335768 LOC106300204 LOC106298320 LOC106316616 LOC106313836 LOC106294013 LOC106302189 LOC106306808 LOC106325011 LOC106319271 LOC106325432 TRNAI-AAU LOC106293707 LOC106341748 LOC106334132 LOC106339581 LOC106343897 LOC106296817 LOC106332204 LOC106293185
LOC106341603 LOC106319664 LOC106304358 LOC106336795 LOC106338848 LOC106332892 LOC106319327 LOC106316151 LOC106306358 LOC106320588 LOC106329634 LOC106307183 LOC106296891 LOC106293688 LOC106308022 LOC106328320 LOC106328155 TRNAF-GAA LOC106329336 LOC106337202 LOC106326735 LOC106311860 LOC106307818 LOC106337040 LOC106309541
LOC106295513 LOC106326417 LOC106321049 LOC106310019 LOC106307120 LOC106331329 LOC106331738 LOC106296429 LOC106295849 LOC106331424 LOC106294776 LOC106342327 LOC106311614 LOC106299428 LOC106302212 LOC106344597 LOC106300134 LOC106318060 TRNAN-GUU LOC106332963 LOC106327778 LOC106330747 LOC106293062 LOC106301944 LOC106306312
LOC106307763 LOC106311668 LOC106330733 LOC106331971 LOC106313512 LOC106298694 LOC106310529 LOC106342646 LOC106319027 LOC106320599 LOC106329827 LOC106307152 LOC106316810 LOC106303515 LOC106294472 LOC106292610 LOC106310938 LOC106312583 LOC106304850 LOC106311813 LOC106301916 LOC106316153 LOC106312163 LOC106295712 LOC106297348
LOC106312581 LOC106293948 LOC106312837 LOC106313762 LOC106297194 LOC106312886 LOC106315021 LOC106297090 LOC106341448 LOC106334797 LOC106300791 LOC106293208 LOC106319009 LOC106316111 LOC106340321 LOC106316038 LOC106306626 LOC106300325 LOC106333511 LOC106343679 LOC106326656 LOC106309512 LOC106318591 LOC106344026 LOC106295383
LOC106305415 LOC106297420 LOC106328497 LOC106304200 LOC106303927 LOC106336006 LOC106305917 LOC106329191 LOC106334661 LOC106321149 LOC106323623 LOC106319748 LOC106312217 LOC106333865 LOC106296300 LOC106328451 LOC106340795 LOC106306937 LOC106310013 LOC106307374 LOC106343413 LOC106307308 LOC106344963 LOC106312071 LOC106303683
LOC106322749 LOC106301800 LOC106322776 LOC106335057 LOC106339226 LOC106312483 LOC106320712 LOC106327837 LOC106325530 LOC106295238 LOC106343036 LOC106306788 LOC106316261 LOC106335382 LOC106298226 LOC106321458 LOC106343986 LOC106344313 LOC106338713 LOC106294661 LOC106327232 LOC106330436 LOC106317450 LOC106300129 LOC106326875
LOC106310336 LOC106323920 LOC106300386 LOC106318835 LOC106311771 LOC106304943 LOC106344800 LOC106293983 LOC106312723 LOC106313212 LOC106318070 LOC106305889 LOC106295791 LOC106300357 LOC106324663 LOC106304275 LOC106318799 LOC106301440 LOC106331276 LOC106319567 LOC106320152 LOC106314481 LOC106337409 LOC106336325 LOC106343821
LOC106318305 LOC106317894 LOC106300079 TRNAK-UUU LOC106318341 LOC106316846 LOC106332390 LOC106337660 LOC106334295 LOC106305933 LOC106334694 LOC106343669 LOC106308080 LOC106344689 LOC106305199 LOC106342638 LOC106320739 LOC106308868 LOC106296331 LOC106322048 LOC106328791 LOC106311438 LOC106344847 LOC106316213 LOC106342668
LOC106304651 LOC106318512 LOC106336614 LOC106315147 LOC106294215 LOC106301347 LOC106339329 LOC106329656 LOC106338893 LOC106341806 LOC106318421 LOC106312384 LOC106335475 LOC106333355 LOC106309642 LOC106336479 LOC106301624 LOC106293415 LOC106297699 LOC106329137 LOC106308032 LOC106304482 LOC106316270 LOC106342147 LOC106325605
LOC106344829 LOC106332403 LOC106305865 LOC106300058 LOC106301610 LOC106304016 LOC106312521 LOC106319230 LOC106302871 LOC106338684 LOC106310855 LOC106342271 LOC106336646 LOC106326637 LOC106308599 LOC106336971 LOC106329382 LOC106322276 LOC106315774 LOC106312372 LOC106298996 LOC106313415 LOC106297975 LOC106344376 LOC106324512
LOC106319329 LOC106319483 LOC106327719 LOC106327663 LOC106296263 LOC106327567 LOC106337321 LOC106307378 LOC106314295 LOC106309537 LOC106328157 LOC106342590 LOC106322784 LOC106300393 LOC106318037 LOC106341604 LOC106342528 LOC106324848 LOC106296003 LOC106299230 LOC106306885 LOC106296697 LOC106306183 LOC106312114 LOC106335303
LOC106304783 LOC106331956 LOC106341873 LOC106332877 LOC106307994 LOC106293040 LOC106318915 LOC106331260 LOC106324650 LOC106293213 LOC106341228 LOC106298218 LOC106337184 LOC106323329 LOC106335003 LOC106322594 LOC106342556 LOC106326916 LOC106309154 LOC106331712 LOC106313140 LOC106314310 LOC106327446 LOC106331388 LOC106328605
LOC106309820 LOC106296419 LOC106334795 LOC106293860 LOC106300227 LOC106319872 LOC106312773 LOC106311959 LOC106292473 LOC106306250 LOC106335689 LOC106341833 LOC106300748 LOC106325102 LOC106311696 LOC106315079 LOC106340175 LOC106293877 LOC106300336 LOC106303148 LOC106310376 LOC106301450 LOC106292441 TRNAR-CCU LOC106323617
LOC106342609 LOC106337498 LOC106307380 LOC106306856 LOC106322679 LOC106309680 LOC106304961 LOC106292574 LOC106328136 LOC106296519 LOC106307052 LOC106343179 LOC106335304 LOC106308242 LOC106329960 LOC106296854 LOC106301537 LOC106323235 LOC106303990 LOC106296626 LOC106336383 LOC106336245 LOC106300831 LOC106324351 LOC106307176
LOC106307891 LOC106329987 LOC106336990 LOC106340878 LOC106333528 LOC106297902 TRNAG-GCC LOC106312831 LOC106320963 LOC106328524 LOC106327515 LOC106317264 LOC106309574 LOC106343327 LOC106342988 LOC106307204 LOC106345080 LOC106297193 LOC106312746 LOC106343234 LOC106311481 LOC106306129 LOC106342072 LOC106334786 LOC106313519
LOC106297449 LOC106336726 LOC106311537 LOC106296048 LOC106293245 LOC106331225 LOC106312793 LOC106325869 LOC106304553 LOC106324444 LOC106335429 LOC106336304 LOC106307094 LOC106336315 LOC106321012 LOC106305867 LOC106338138 LOC106321642 LOC106339337 LOC106339737 LOC106343869 LOC106312253 LOC106320647 LOC106343441 LOC106309639
LOC106296473 LOC106313646 LOC106332730 LOC106316693 LOC106303950 LOC106307571 LOC106296346 LOC106342986 LOC106318805 LOC106336682 LOC106313408 LOC106312906 LOC106295870 LOC106307177 LOC106327646 LOC106318790 LOC106337151 TRNAV-AAC LOC106342795 LOC106316898 LOC106304342 LOC106325699 LOC106325171 LOC106295594 LOC106297119
LOC106325442 LOC106342626 LOC106325188 LOC106316818 LOC106336640 LOC106322289 LOC106344906 LOC106343800 LOC106312805 LOC106326461 LOC106316894 LOC106336104 LOC106303350 LOC106329537 LOC106307305 LOC106309692 LOC106300552 LOC106312782 LOC106295671 LOC106329282 LOC106316425 LOC106323560 LOC106294633 LOC106323703 LOC106318956
LOC106300419 LOC106327667 LOC106315670 LOC106327321 LOC106307883 LOC106292681 LOC106306876 LOC106313879 LOC106310585 LOC106338619 LOC106343275 LOC106300053 LOC106336774 LOC106306518 LOC106323070 LOC106301588 LOC106338403 LOC106298046 LOC106321151 LOC106296356 LOC106320817 LOC106344380 LOC106313075 LOC106319105 LOC106301336
LOC106339728 LOC106317832 LOC106313407 LOC106337708 LOC106327927 LOC106331810 LOC106303826 LOC106343113 LOC106324930 LOC106343314 LOC106325068 LOC106319620 LOC106344831 LOC106306775 LOC106307680 LOC106297537 LOC106296929 LOC106310159 LOC106335946 LOC106307479 LOC106301822 LOC106335520 LOC106334624 LOC106320058 LOC106328469
LOC106328421 LOC106336688 LOC106342840 LOC106334140 LOC106302337 LOC106312472 LOC106336495 LOC106303267 LOC106335888 LOC106309777 LOC106332207 LOC106313156 LOC106313260 LOC106313039 LOC106339498 LOC106336759 LOC106296409 LOC106334066 LOC106327366 LOC106337388 LOC106332744 LOC106298253 LOC106336152 LOC106316324 LOC106308903
LOC106330725 LOC106336457 LOC106329135 LOC106308123 LOC106311593 LOC106327119 LOC106331851 LOC106321048 LOC106332791 LOC106306281 LOC106340232 LOC106295311 LOC106320416 LOC106325294 LOC106323618 LOC106297157 LOC106305640 LOC106313237 LOC106329346 LOC106292732 LOC106306536 LOC106339928 LOC106304155 LOC106310094 LOC106338591
LOC106294675 LOC106302705 LOC106329033 LOC106313022 LOC106299400 LOC106311412 LOC106296766 LOC106306404 LOC106329279 LOC106303756 LOC106315941 LOC106335746 LOC106328161 LOC106329201 LOC106296728 LOC106296614 LOC106302223 LOC106303902 LOC106301677 LOC106307516 LOC106338683 LOC106313528 LOC106332248 LOC106312592 LOC106318062
LOC106341577 LOC106304012 LOC106308669 LOC106316447 LOC106300601 LOC106317893 LOC106293119 LOC106315826 LOC106297124 LOC106332471 LOC106310373 LOC106305232 LOC106295096 LOC106300795 LOC106341269 LOC106331817 LOC106312402 LOC106332113 LOC106297820 LOC106307900 LOC106327480 LOC106342198 LOC106312600 LOC106341878 LOC106309377
LOC106293484 LOC106306198 LOC106322269 LOC106299967 LOC106326384 LOC106326022 LOC106334081 LOC106325846 LOC106323634 LOC106292814 LOC106331656 LOC106295518 LOC106297096 LOC106301288 LOC106333281 LOC106344574 LOC106335301 LOC106324051 LOC106326268 LOC106326109 LOC106316694 LOC106302920 LOC106295523 LOC106335987 LOC106296587
LOC106343221 LOC106305881 LOC106299243 LOC106328080
